Purine biosynthesis in Paludibaculum fermentans P105

Genome GCF_015277775.1 (Acidobacteriota); 16 of 20 orthologous groups present.

- PurF, Glutamine phosphoribosylpyrophosphate amidotransferase (COG0034; EC 2.4.2.14): IRI77_RS27310 (WP_194448151.1, 477 aa)
  5-phospho-beta-D-ribosylamine + L-glutamate + diphosphate = 5-phospho-alpha-D-ribose 1-diphosphate + L-glutamine + H2O
- PurD, Phosphoribosylamine-glycine ligase (COG0151; EC 6.3.4.13): IRI77_RS23745 (WP_194447490.1, 423 aa)
  5-phospho-beta-D-ribosylamine + glycine + ATP = N(1)-(5-phospho-beta-D-ribosyl)glycinamide + ADP + phosphate + H(+)
- PurN, Folate-dependent phosphoribosylglycinamide formyltransferase (COG0299; EC 2.1.2.2): IRI77_RS23390 (WP_194447423.1, 200 aa)
  N(1)-(5-phospho-beta-D-ribosyl)glycinamide + (6R)-10-formyltetrahydrofolate = N(2)-formyl-N(1)-(5-phospho-beta-D-ribosyl)glycinamide + (6S)-5,6,7,8-tetrahydrofolate + H(+)
- PurU, Formyltetrahydrofolate hydrolase (COG0788; EC 3.5.1.10): IRI77_RS23450 (WP_194447434.1, 285 aa)
  (6R)-10-formyltetrahydrofolate + H2O = (6S)-5,6,7,8-tetrahydrofolate + formate + H(+)
- PurL1, Phosphoribosylformylglycinamidine (FGAM) synthase, synthetase domain (COG0046; EC 6.3.5.3): IRI77_RS27315 (WP_194448152.1, 746 aa)
  N(2)-formyl-N(1)-(5-phospho-beta-D-ribosyl)glycinamide + L-glutamine + ATP + H2O = 2-formamido-N(1)-(5-O-phospho-beta-D-ribosyl)acetamidine + L-glutamate + ADP + phosphate + H(+)
- PurL2, Phosphoribosylformylglycinamidine (FGAM) synthase, glutamine amidotransferase domain (COG0047; EC 6.3.5.3): IRI77_RS27320 (WP_194448153.1, 223 aa)
  N(2)-formyl-N(1)-(5-phospho-beta-D-ribosyl)glycinamide + L-glutamine + ATP + H2O = 2-formamido-N(1)-(5-O-phospho-beta-D-ribosyl)acetamidine + L-glutamate + ADP + phosphate + H(+)
- PurS, Phosphoribosylformylglycinamidine (FGAM) synthase, PurS subunit (COG1828; EC 6.3.5.3): IRI77_RS17330 (WP_194453290.1, 81 aa)
  N(2)-formyl-N(1)-(5-phospho-beta-D-ribosyl)glycinamide + L-glutamine + ATP + H2O = 2-formamido-N(1)-(5-O-phospho-beta-D-ribosyl)acetamidine + L-glutamate + ADP + phosphate + H(+)
- PurM, Phosphoribosylaminoimidazole (AIR) synthetase (COG0150; EC 6.3.3.1): IRI77_RS23395 (WP_194447424.1, 347 aa)
  2-formamido-N(1)-(5-O-phospho-beta-D-ribosyl)acetamidine + ATP = 5-amino-1-(5-phospho-beta-D-ribosyl)imidazole + ADP + phosphate + H(+)
- PurE, Phosphoribosylcarboxyaminoimidazole (NCAIR) mutase (COG0041; EC 5.4.99.18): IRI77_RS17435 (WP_194453310.1, 162 aa)
  5-carboxyamino-1-(5-phospho-D-ribosyl)imidazole + H(+) = 5-amino-1-(5-phospho-D-ribosyl)imidazole-4-carboxylate
- PurC, Phosphoribosylaminoimidazole-succinocarboxamide (SAICAR) synthase (COG0152; EC 6.3.2.6): IRI77_RS11045 (WP_194452122.1, 295 aa)
  5-amino-1-(5-phospho-D-ribosyl)imidazole-4-carboxylate + L-aspartate + ATP = (2S)-2-[5-amino-1-(5-phospho-beta-D-ribosyl)imidazole-4-carboxamido]succinate + ADP + phosphate + 2 H(+)
- PurB, Adenylosuccinate lyase (COG0015; EC 4.3.2.2): IRI77_RS17380 (WP_194453300.1, 437 aa)
  (1) N(6)-(1,2-dicarboxyethyl)-AMP = fumarate + AMP. (2) (2S)-2-[5-amino-1-(5-phospho-beta-D-ribosyl)imidazole-4-carboxamido]succinate = 5-amino-1-(5-phospho-beta-D-ribosyl)imidazole-4-carboxamide + fumarate
- PurH, Phosphoribosylaminoimidazolecarboxamide formyltransferase (AICAR transformylase) (COG0138; EC 2.1.2.3): IRI77_RS12265 (WP_194452339.1, 518 aa)
  (6R)-10-formyltetrahydrofolate + 5-amino-1-(5-phospho-beta-D-ribosyl)imidazole-4-carboxamide = 5-formamido-1-(5-phospho-D-ribosyl)imidazole-4-carboxamide + (6S)-5,6,7,8-tetrahydrofolate
- PurA, Adenylosuccinate synthase (COG0104; EC 6.3.4.4): IRI77_RS18080 (WP_194453428.1, 434 aa)
  IMP + L-aspartate + GTP = N(6)-(1,2-dicarboxyethyl)-AMP + GDP + phosphate + 2 H(+)
- GuaB, IMP dehydrogenase/GMP reductase (COG0516; EC 1.1.1.205): IRI77_RS29305 (WP_194448515.1, 486 aa)
  IMP + NAD(+) + H2O = XMP + NADH + H(+)
- GuaA1, GMP synthase, glutamine amidotransferase domain (COG0518; EC 6.3.5.2): IRI77_RS00345 (WP_194450111.1, 231 aa), IRI77_RS38095 (WP_228486235.1, 348 aa)
  XMP + L-glutamine + ATP + H2O = GMP + L-glutamate + AMP + diphosphate + 2 H(+)
- GuaA2, GMP synthase, PP-ATPase domain/subunit (COG0519; EC 6.3.5.2): IRI77_RS38095 (WP_228486235.1, 348 aa), IRI77_RS38100 (WP_228486236.1, 268 aa)
  XMP + L-glutamine + ATP + H2O = GMP + L-glutamate + AMP + diphosphate + 2 H(+)
Not found in this genome: PurT (COG0027), PurK (COG0026), PurP (COG1759), PurO (COG3363)
